NAD(+) biosynthesis in Winogradskyella wandonensis

Class: Cofactor biosynthesis. Proteins placed by automatic annotation (unreviewed entries).

Sub-pathway: quinolinate from L-kynurenine
Step 1 of 3: kynurenine 3-monooxygenase (EC 1.14.13.9). Genes: kmo (DFQ05_1091, A0A4R1KRU7)
  L-kynurenine + NADPH + O2 + H(+) = 3-hydroxy-L-kynurenine + NADP(+) + H2O [RHEA:20545]
Step 2 of 3: kynureninase (EC 3.7.1.3). Genes: kynU (DFQ05_1090, A0A4R1KQI4)
  3-hydroxy-L-kynurenine + H2O = 3-hydroxyanthranilate + L-alanine + H(+) [RHEA:25143]
  L-kynurenine + H2O = anthranilate + L-alanine + H(+) [RHEA:16813]
Step 3 of 3: 3-hydroxyanthranilate 3,4-dioxygenase (EC 1.13.11.6). Genes: nbaC (DFQ05_1096, A0A4R1KQM8)
  3-hydroxyanthranilate + O2 = (2Z,4Z)-2-amino-3-carboxymuconate 6-semialdehyde [RHEA:17953]

Sub-pathway: nicotinate D-ribonucleotide from quinolinate
Step 1 of 1: nicotinate-nucleotide diphosphorylase (carboxylating) (EC 2.4.2.19). Genes: DFQ05_2655 (A0A4R1KIQ9)
  nicotinate beta-D-ribonucleotide + CO2 + diphosphate = quinolinate + 5-phospho-alpha-D-ribose 1-diphosphate + 2 H(+) [RHEA:12733]

Sub-pathway: deamido-NAD(+) from nicotinate D-ribonucleotide
Step 1 of 1: nicotinate-nucleotide adenylyltransferase (EC 2.7.7.18). Genes: nadD (DFQ05_1455, A0A4R1KRK6)
  nicotinate beta-D-ribonucleotide + ATP + H(+) = deamido-NAD(+) + diphosphate [RHEA:22860]

Sub-pathway: NAD(+) from deamido-NAD(+) (ammonia route)
Step 1 of 1: NAD(+) synthase (EC 6.3.1.5). Genes: DFQ05_2439 (A0A4R1KKG1)
  deamido-NAD(+) + NH4(+) + ATP = AMP + diphosphate + NAD(+) + H(+) [RHEA:21188]
